Isoleucine, leucine, valine biosynthesis in Sphingorhabdus SMR4y

Genome GCF_002218195.1 (Alphaproteobacteria); 10 of 11 orthologous groups present.

- IlvA, Threonine deaminase (COG1171; EC 4.3.1.19): SPHFLASMR4Y_RS03175 (WP_089132271.1, 413 aa), SPHFLASMR4Y_RS04095 (WP_260807065.1, 327 aa)
  L-threonine = 2-oxobutanoate + NH4(+)
- IlvB, Acetolactate synthase large subunit (COG0028; EC 2.2.1.6): SPHFLASMR4Y_RS00045 (WP_089131727.1, 548 aa), SPHFLASMR4Y_RS04485 (WP_089134686.1, 581 aa), SPHFLASMR4Y_RS14645 (WP_089134205.1, 575 aa), SPHFLASMR4Y_RS15095 (WP_089134280.1, 548 aa)
  2 pyruvate + H(+) = (2S)-2-acetolactate + CO2
- IlvH, Acetolactate synthase small subunit (COG0440; EC 2.2.1.6): SPHFLASMR4Y_RS04490 (WP_089132484.1, 171 aa)
  2 pyruvate + H(+) = (2S)-2-acetolactate + CO2
- IlvC, Ketol-acid reductoisomerase (COG0059; EC 1.1.1.86): SPHFLASMR4Y_RS04495 (WP_089132485.1, 339 aa)
  (1) (2R)-2,3-dihydroxy-3-methylbutanoate + NADP(+) = (2S)-2-acetolactate + NADPH + H(+). (2) (2R,3R)-2,3-dihydroxy-3-methylpentanoate + NADP(+) = (S)-2-ethyl-2-hydroxy-3-oxobutanoate + NADPH + H(+)
- IlvD, Dihydroxyacid dehydratase (COG0129; EC 4.2.1.9): SPHFLASMR4Y_RS04140 (WP_089132431.1, 573 aa)
  (2R)-2,3-dihydroxy-3-methylbutanoate = 3-methyl-2-oxobutanoate + H2O
- LeuA, Isopropylmalate synthase (COG0119; EC 2.3.3.13): SPHFLASMR4Y_RS04500 (WP_089132486.1, 552 aa), SPHFLASMR4Y_RS10325 (WP_089133463.1, 310 aa), SPHFLASMR4Y_RS11525 (WP_089133675.1, 306 aa), SPHFLASMR4Y_RS11625 (WP_089133693.1, 346 aa)
  3-methyl-2-oxobutanoate + acetyl-CoA + H2O = (2S)-2-isopropylmalate + CoA + H(+)
- LeuC, 3-isopropylmalate dehydratase large subunit (COG0065; EC 4.2.1.33): SPHFLASMR4Y_RS10335 (WP_089133465.1, 464 aa), SPHFLASMR4Y_RS12850 (WP_089134878.1, 468 aa), SPHFLASMR4Y_RS15895 (WP_089134421.1, 476 aa)
  (2R,3S)-3-isopropylmalate = (2S)-2-isopropylmalate
- LeuD, 3-isopropylmalate dehydratase small subunit (COG0066; EC 4.2.1.33): SPHFLASMR4Y_RS10330 (WP_089133464.1, 205 aa), SPHFLASMR4Y_RS12845 (WP_089133900.1, 209 aa), SPHFLASMR4Y_RS15905 (WP_089134423.1, 197 aa)
  (2R,3S)-3-isopropylmalate = (2S)-2-isopropylmalate
- IlvE, Branched-chain amino acid aminotransferase (COG0115; EC 2.6.1.42): SPHFLASMR4Y_RS06725 (WP_089132864.1, 285 aa), SPHFLASMR4Y_RS14285 (WP_089134146.1, 367 aa), SPHFLASMR4Y_RS15655 (WP_089134377.1, 618 aa)
  L-leucine + 2-oxoglutarate = 4-methyl-2-oxopentanoate + L-glutamate
- AspB, Alanine aminotransferase (COG0436; EC 2.6.1.2): SPHFLASMR4Y_RS15485 (WP_089134350.1, 403 aa), SPHFLASMR4Y_RS15730 (WP_089134391.1, 400 aa)
  L-alanine + 2-oxoglutarate = pyruvate + L-glutamate
Not found in this genome: TyrB (COG1448)
